EMBL GEMs Actinomadura rifamycini DSM 43936, a genome-scale metabolic model of Actinomadura rifamycini DSM 43936: subsystems with one or two reactions
The model file names no subsystems; reactions are grouped by the subsystem or pathway that their identifiers have in BiGG, VMH, KEGG or MetaCyc, so a group may be only a fragment of its pathway.

1. Dehydrogluconokinase, EC 2.7.1.13
   ATP + 2 H+ + 2-Dehydro-D-gluconate => ADP + 6-Phospho-2-dehydro-D-gluconate  (cytosol)
   Genes: WP_034519874.1
2. Phosphogluconate 2 dehydrogenase, EC 1.1.1.43
   NADPH + 6-Phospho-2-dehydro-D-gluconate <=> 6-Phospho-D-gluconate + 2 H+ + NADP+  (cytosol)
   Genes: WP_051300850.1
Subsystem: Glycolysis

1. 2 succinyl 6 hydroxy 2 4 cyclohexadiene 1 carboxylate synthase, EC 2.2.1.9, 2.5.1.64, 4.1.1.71
   2-Oxoglutarate + H+ + Isochorismate => 2-Succinyl-6-hydroxy-2,4-cyclohexadiene-1-carboxylate + CO2 + Pyruvate  (cytosol)
   Genes: WP_026401855.1
Subsystem: Ubiquinone and other terpenoid-quinone biosynthesis

1. 3-oxoadipyl-CoA thiolase, EC 2.3.1.174
   CoA + 3-Oxoadipyl-CoA => Acetyl-CoA + Succinyl-CoA  (cytosol)
   Genes: WP_026402835.1
Subsystem: Benzoate degradation

1. Phosphoacetylglucosamine mutase, EC 5.4.2.3
   N-Acetyl-D-glucosamine 6-phosphate <=> N-Acetyl-D-glucosamine 1-phosphate  (cytosol)
   Genes: WP_026404081.1
Subsystem: Aminosugars metabolism

1. Acetyl-CoA synthase (propionate), EC 6.2.1.17
   ATP + CoA + Propionate (n-C3:0) => AMP + Propanoyl-CoA + Diphosphate  (cytosol)
   Genes: WP_026402848.1 or WP_026402950.1 or WP_026406001.1
2. Propionyl-CoA carboxylase, EC 6.4.1.3
   ATP + Bicarbonate + Propanoyl-CoA => ADP + H+ + (S)-Methylmalonyl-CoA + Phosphate  (cytosol)
   Genes: WP_026400758.1 or (WP_026401928.1 and WP_026406276.1) or (WP_026402575.1 and WP_051301657.1) or (WP_026406276.1 and WP_051301657.1)
Subsystem: Propanoate metabolism

1. Adenylate kinase (d form)
   DAMP + DATP <=> 2 DADP  (cytosol)
   Genes: WP_026404067.1
2. Sulfate adenylyltransferase, EC 2.7.7.4
   ATP + H+ + Sulfate => Adenosine 5'-phosphosulfate + Diphosphate  (cytosol)
   Genes: WP_026402230.1 and WP_026402231.1
Subsystem: Nucleotides

1. Adenosine kinase
   Adenosine + GTP => AMP + GDP + H+  (cytosol)
   Genes: WP_026405701.1
2. Adenosine kinase
   Adenosine + DGTP => AMP + DGDP + H+  (cytosol)
   Genes: WP_026405701.1
Subsystem: Purine synthesis

1. Acetamide transport, extracellular
   Acetamide [extracellular space] <=> Acetamide [cytosol]
Subsystem: Transport of unknown mechanism

1. 4 amino 5 hydroxymethyl 2 methylpyrimidine synthetase
   5-amino-1-(5-phospho-D-ribosyl)imidazole + H2O => 4-Amino-5-hydroxymethyl-2-methylpyrimidine + Glycolaldehyde + 0.5 O2 + Phosphate  (cytosol)
   Genes: WP_026406123.1
Subsystem: Coenzymes and prosthetic groups

1. Phosphoribosylaminoimidazole carboxylase, EC 4.1.1.21
   5-amino-1-(5-phospho-D-ribosyl)imidazole + CO2 <=> 5-amino-1-(5-phospho-D-ribosyl)imidazole-4-carboxylate + H+  (cytosol)
   Genes: (WP_026402546.1 and WP_026402547.1) or (WP_026402547.1 and WP_026403637.1)
Subsystem: IMP Biosynthesis

1. Alcohol dehydrogenase  glycerol  NADP, EC 1.1.1.72
   D-Glyceraldehyde + H+ + NADPH => Glycerol + NADP+  (cytosol)
   Genes: WP_026402589.1 or WP_026405973.1
2. D-Glyceraldehyde dehydrogenase, EC 1.2.1.3
   D-Glyceraldehyde + H2O + NAD+ => (R)-Glycerate + 2 H+ + NADH  (cytosol)
   Genes: WP_026403004.1
Subsystem: Glycerolipid metabolism

1. S-adenosylmethione:2-demthylmenaquinone methyltransferase (menaquinone 8)
   2-Demethylmenaquinone 8 + S-Adenosyl-L-methionine + H+ => S-Adenosyl-L-homocysteine + Menaquinol 8  (cytosol)
   Genes: WP_026403307.1
Subsystem: Ubiquinone Biosynthesis

1. Betaine-aldehyde dehydrogenase, EC 1.2.1.8
   Betaine aldehyde + H2O + NADP+ => Glycine betaine + 2 H+ + NADPH  (cytosol)
   Genes: WP_026403005.1
2. CHOLINE-SULFATASE-RXN, EC 3.1.6.6
   H2O + Choline sulfate => Choline + H+ + Sulfate  (cytosol)
   Genes: WP_084550384.1
Subsystem: Alternate Carbon and Nitrogen source, Amines and Polyamines Metabolism

1. R R  butanediol dehydrogenase, EC 1.1.1.4
   NAD+ + R R 2 3 Butanediol <=> H+ + NADH + R Acetoin  (cytosol)
   Genes: WP_026406234.1
2. HCO3 equilibration reaction, EC 4.2.1.1
   CO2 + H2O <=> H+ + Bicarbonate  (cytosol)
   Genes: WP_026400678.1 (can also be spontaneous)
Subsystem: Butanoate metabolism

1. Cyanophycinase
   2 H2O + Cyanophycin (multi-Larginyl-poli [L--aspartic acid]) polimer (n+2) => L-Arginine + L-Aspartate + Cyanophycin (multi-Larginyl-poli [L--aspartic acid]) polimer (n)  (cytosol)
   Genes: WP_026406163.1
2. Cyanophycin sinthetase
   L-Arginine + L-Aspartate + 2 ATP + Cyanophycin (multi-Larginyl-poli [L--aspartic acid]) polimer (n) => 2 ADP + 2 H+ + 2 Phosphate + Cyanophycin (multi-Larginyl-poli [L--aspartic acid]) polimer (n+2)  (cytosol)
   Genes: WP_034521842.1
Subsystem: cyanophycin metabolism

1. DCTP deaminase, EC 3.5.4.13
   CTP + H+ + H2O => Ammonium + UTP  (cytosol)
   Genes: WP_026402829.1
2. Pyrimidine-nucleoside phosphorylase (cytosine), EC 2.4.2.2
   Cytosine + Alpha-D-Ribose 1-phosphate => Cytidine + Phosphate  (cytosol)
Subsystem: Pyrimidine metabolism

1. Dihydroneopterin aldolase
   Dihydroneopterin => Glycolaldehyde + 2 Amino 4 hydroxy 6 hydroxymethyl 7 8 dihydropteridine  (cytosol)
   Genes: WP_026403548.1
Subsystem: Folate biosynthesis

1. DHORD3, EC 1.3.3.1
   (S)-Dihydroorotate + Menaquinone 6 <=> Orotate + Menaquinol 6  (cytosol)
   Genes: WP_026402729.1
Subsystem: UTP/CTP de novo Synthesis

1. 1,2-Dihydroxy-1,2-dihydrophenylacetyl-CoA Hydratase/Isomerase/Ketothiolase complex
   CoA + 2 H2O + 1,2-Dihydroxy-1,2-dihydrophenylacetyl-CoA => (3S)-3-Hydroxyadipyl-CoA + Acetyl-CoA + H+ + H2  (cytosol)
   Genes: WP_026401322.1 and WP_026402835.1 and WP_034517053.1
Subsystem: Phenylacetyl-CoA pathway

1. GTP cyclohydrolase II
   GTP + 3 H2O => Formate + 2 H+ + Diphosphate + 2 5 Diamino 6 hydroxy 4 5 phosphoribosylamino pyrimidine  (cytosol)
   Genes: WP_084551184.1
2. Diaminohydroxyphosphoribosylaminopyrimidine deaminase
   H+ + H2O + 2 5 Diamino 6 hydroxy 4 5 phosphoribosylamino pyrimidine => 5-Amino-6-(5'-phosphoribosylamino)uracil + Ammonium  (cytosol)
   Genes: WP_026400432.1 or WP_026402680.1
Subsystem: Riboflavin metabolism

1. Menaquinone:FAD oxidoreductase
   FADH2 + Menaquinone 8 => FAD + Menaquinol 8  (cytosol)
   Genes: WP_026402833.1 and WP_026403886.1 and WP_034519400.1
2. NAD:FAD oxidoreductase
   FADH2 + 2 NAD+ + Ferredoxin (reduced form 4:2) <=> FAD + 2 NADH + Ferredoxin (oxidized form 4:2)  (cytosol)
   Genes: WP_026403886.1 and WP_034519400.1
Subsystem: Energy Metabolism

1. Formate dehydrogenase, EC 1.2.1.2
   Formate + NAD+ => CO2 + NADH  (cytosol)
   Genes: WP_026400378.1 and WP_026406007.1
Subsystem: Methane metabolism

1. Formate Dehydrogenase(Ferredoxin dependent)
   CO2 + H+ + Ferredoxin (reduced form 4:2) => Formate + Ferredoxin (oxidized form 4:2)  (cytosol)
   Genes: WP_026402917.1
Subsystem: Wood Ljungadhl Pathway

1. FRDO, EC 1.18.1.2
   NADP+ + Reduced ferredoxin <=> H+ + NADPH + Oxidized ferredoxin  (cytosol)
   Genes: WP_026404265.1 and WP_026404266.1
Subsystem: Respiratory chain

1. Glycine cleavage complex, EC 2.1.2.10
   5,6,7,8-Tetrahydrofolate + S Aminomethyldihydrolipoylprotein => 5,10-Methylenetetrahydrofolate + Ammonium + Dihydrolipolprotein  (cytosol)
   Genes: WP_026401065.1
Subsystem: One carbon pool by folate

1. Glucan hydrolysis by beta-1,4- and beta-1,3 glucosidase
   3 H2O + Beta-1,3/1,4-glucan (Barley, n=4, Glc beta1->3,4 Glc) => 4 D-Glucose  (cytosol)
   Genes: WP_026402383.1 or WP_051301213.1
2. Glucan hydrolysis by beta-1,4- and beta-1,3 glucosidase
   5 H2O + Beta-1,3/1,4-glucan (Barley, n=6, Glc beta1->3,4 Glc) => 6 D-Glucose  (cytosol)
   Genes: WP_026402383.1 or WP_051301213.1
Subsystem: Glucan Metabolism

1. Glutathione peridoxase, EC 1.11.1.9
   2 Reduced glutathione + Hydrogen peroxide => Oxidized glutathione + 2 H2O  (cytosol)
   Genes: WP_026400459.1
Subsystem: Glutathione metabolism

1. Hydroxymethylglutaryl-CoA lyase, EC 4.1.3.4
   Hydroxymethylglutaryl CoA => Acetoacetate + Acetyl-CoA  (cytosol)
   Genes: WP_034517515.1 or WP_051300735.1
Subsystem: Terpenoid backbone biosynthesis

1. Isocitrate dehydrogenase (NAD), EC 1.1.1.41
   Isocitrate + NAD+ <=> 2-Oxoglutarate + CO2 + NADH  (cytosol)
   Genes: WP_026405188.1
Subsystem: Citrate cycle (TCA cycle)

1. B-ketoacyl synthetase (palmitate, n-C16:0), EC 2.3.1.85
   Acetyl-CoA + 20 H+ + 7 Malonyl-CoA + 14 NADPH => 7 CO2 + 8 CoA + 6 H2O + Hexadecanoate (n-C16:0) + 14 NADP+  (cytosol)
   Genes: WP_026400746.1 and WP_026401153.1
Subsystem: Fatty acid elongation

1. Potassium transport out via proton antiport
   Potassium [cytosol] + H+ [extracellular space] => H+ [cytosol] + Potassium [extracellular space]
   Genes: WP_026402325.1 or WP_034517324.1 or WP_034517714.1 or WP_084550167.1
2. Nitrite transport, extracellular
   Nitrite [cytosol] => Nitrite [extracellular space]
   Genes: WP_026401865.1
Subsystem: Channel-type facilitator

1. Laminaribiase
   H2O + Laminaribiose => 2 D-Glucose  (cytosol)
   Genes: WP_026402383.1 or WP_051301213.1
Subsystem: Laminarine Metabolism

1. Myo Inositol 1 phosphate synthase, EC 5.5.1.4
   D-Glucose 6-phosphate => 1D-myo-Inositol 1-phosphate  (cytosol)
   Genes: WP_026402015.1 or WP_026403982.1
Subsystem: Inositol phosphate metabolism

1. Methylmalonate-semialdehyde dehydrogenase (malonic semialdehyde), EC 1.2.1.27
   CoA + Malonate semialdehyde + NAD+ => Acetyl-CoA + CO2 + NADH  (cytosol)
Subsystem: Inositol Metabolism

1. Mannitol dehydrogenase (fructose), EC 1.1.1.67
   NAD+ + D-Mannitol => D-Fructose + H+ + NADH  (cytosol)
   Genes: WP_026400870.1
2. Mannitol dehydrogenase, EC 1.1.1.255
   NAD+ + D-Mannitol <=> H+ + D-Mannose + NADH  (cytosol)
   Genes: WP_026400870.1
Subsystem: Mannitol Metabolism

1. MOTS
   Maltoheptaose => Maltooligosyltrehalose  (cytosol)
   Genes: WP_051300662.1
2. MOTH
   H2O + Maltooligosyltrehalose => Maltopentaose + Trehalose  (cytosol)
   Genes: WP_026402550.1
Subsystem: Sugar Metabolism

1. NAPRTase, EC 2.4.2.11
   H+ + Nicotinate + 5-Phospho-alpha-D-ribose 1-diphosphate => Nicotinate D-ribonucleotide + Diphosphate  (cytosol)
   Genes: WP_026405390.1
Subsystem: Nicotinate and nicotinamide metabolism

1. Ammomnium proton dissociation
   H+ + Ammonia <=> Ammonium  (cytosol)
   Genes: none (spontaneous)
Subsystem: Other

1. Nicotinamide ribonucleotide phosphohydrolase, EC 3.1.3.5
   H2O + NMN => Phosphate + N Ribosylnicotinamide C11H15N2O5  (cytosol)
Subsystem: NAD Metabolism

1. Nucleoside-triphosphatase (ATP), EC 3.6.4.9
   ATP + H2O => ADP + H+ + Phosphate  (cytosol)
   Genes: WP_026401234.1 or WP_026401670.1 or WP_026403221.1
2. ATP maintenance requirement, EC 3.6.1.15, 3.6.1.3, 3.6.1.5
   ATP + H2O => ADP + H+ + Phosphate  (cytosol)
   Genes: none (spontaneous)
Subsystem: Biomass and maintenance functions

1. NTRARz
   Nitrate + Reduced thioredoxin => H2O + Nitrite + Oxidized thioredoxin  (cytosol)
   Genes: WP_026402984.1
Subsystem: Nitrite metabolism

1. Oxalate decarboxylase, EC 4.1.1.2
   H+ + Oxalate => CO2 + Formate  (cytosol)
   Genes: WP_051300751.1
Subsystem: Photorespiration/Glyoxylate Degredation

1. Pyruvate dehydrogenase (lipoamide), EC 1.2.4.1
   H+ + Pyruvate + Lipoamide => CO2 + S-Acetyldihydrolipoamide  (cytosol)
   Genes: WP_026401022.1 or (WP_026401593.1 and WP_026401594.1)
2. Pyruvate dehydrogenase (dihydrolipoamide) reversible, EC 2.3.1.12
   CoA + S-Acetyldihydrolipoamide <=> Acetyl-CoA + Dihydrolipoamide  (cytosol)
   Genes: WP_026401592.1
Subsystem: Gluconeogenesis

1. Phenylacetyl-CoA oxygenase/reductase
   H2 + O2 + Phenylacetyl-CoA => 1,2-Dihydroxy-1,2-dihydrophenylacetyl-CoA  (cytosol)
   Genes: WP_026401597.1 and WP_026401598.1 and WP_026401599.1 and WP_026401600.1 and WP_026401668.1
Subsystem: Phenylalanine metabolism

1. Polyphosphate kinase
   ATP + Diphosphate => ADP + Inorganic triphosphate  (cytosol)
   Genes: WP_026405275.1
2. Polyphosphate kinase
   ATP + Phosphate => ADP + Diphosphate  (cytosol)
   Genes: WP_026405275.1
Subsystem: Respiration

1. 4'-Phosphopantothenate:L-cysteine ligase, EC 6.3.2.5
   D-4'-Phosphopantothenate + ATP + L-Cysteine => N-((R)-4-Phosphopantothenoyl)-L-cysteine + AMP + H+ + Diphosphate  (cytosol)
   Genes: WP_026405773.1
Subsystem: CoA Biosynthesis

1. Phosphoribulokinase, EC 2.7.1.19
   ATP + D-Ribulose 5-phosphate => ADP + H+ + D-Ribulose 1,5-bisphosphate  (cytosol)
   Genes: WP_084549748.1
Subsystem: Calvin cycle/Pentose phosphate pathway

1. Pyridoxine oxidase, EC 1.4.3.5
   O2 + Pyridoxine => Hydrogen peroxide + Pyridoxal  (cytosol)
   Genes: WP_051300698.1
Subsystem: Vitamin B6 metabolism

1. Pyridoxal oxidase, EC 1.4.3.5
   2 Hydrogen peroxide + Pyridoxamine => 2 H2O + Ammonium + 0.5 O2 + Pyridoxal  (cytosol)
   Genes: WP_051300698.1
Subsystem: Pyridoxine Metabolism

1. Raffinose hydrolase, EC 3.2.1.26
   H2O + Raffinose => D-Fructose + Melibiose  (periplasm)
Subsystem: Alternate Carbon source

1. Ribulose-bisphosphate carboxylase, EC 4.1.1.39
   O2 + D-Ribulose 1,5-bisphosphate => 2-Phosphoglycolate + 3-Phospho-D-glycerate + 2 H+  (cytosol)
   Genes: WP_026400716.1 and WP_026400717.1
Subsystem: Carbon fixation

1. D sorbitol transport in via proton symport
   H+ [extracellular space] + D-Sorbitol [extracellular space] => H+ [cytosol] + D-Sorbitol [cytosol]
Subsystem: Secondary transporters

1. SHCHCS
   Isochorismate + Succinic semialdehyde => 2-Succinyl-6-hydroxy-2,4-cyclohexadiene-1-carboxylate + Pyruvate  (cytosol)
   Genes: WP_026401855.1
2. SHCHF2
   Fe2+ + Sirohydrochlorin 2 => 2 H+ + Siroheme  (cytosol)
   Genes: WP_026404599.1
Subsystem: Cofactor Metabolism

1. Succinyl-coA reductase (NADPH), EC 1.2.1.76
   H+ + NADPH + Succinyl-CoA <=> CoA + NADP+ + Succinic semialdehyde  (cytosol)
   Genes: WP_026404568.1
Subsystem: Oxidoreduction of electron transfer metabolites

1. Succinate transport via ABC system
   ATP [cytosol] + H2O [cytosol] + Succinate [extracellular space] => ADP [cytosol] + H+ [cytosol] + Phosphate [cytosol] + Succinate [cytosol]
   Genes: WP_026402844.1
Subsystem: SUCC transport

1. Hydrogen peroxide reductase (thioredoxin), EC 1.11.1.16
   Hydrogen peroxide + Reduced thioredoxin => 2 H2O + Oxidized thioredoxin  (cytosol)
   Genes: (WP_026402137.1 and WP_084550230.1) or (WP_026403654.1 and WP_084550230.1)
Subsystem: Cofactor and Prosthetic Group Metabolism

1. Tryptophan transaminase, EC 2.6.1.27
   2-Oxoglutarate + L-Tryptophan <=> L-Glutamate + Indolepyruvate  (cytosol)
   Genes: WP_026402314.1 or WP_026406266.1 or WP_051301593.1 or WP_084549853.1 or WP_084550719.1
Subsystem: Tryptophan metabolism